A KEGG organism pathway
Organism: Oryctolagus cuniculus (rabbit) (Eukaryotes > Animals > Mammals > Lagomorpha)
The steps and any description are KEGG's general ones. This genome's genes are matched to them by orthology.

[Reaction sequence 1]
1. 3-Phospho-D-glycerate <=> 3-Phosphonooxypyruvate. 3-Phospho-D-glycerate + NAD+ <=> 3-Phosphonooxypyruvate + NADH + H+ (R01513, EC 1.1.1.95). Catalysed by D-3-phosphoglycerate dehydrogenase / 2-oxoglutarate reductase: PHGDH (100344669).
2. 3-Phosphonooxypyruvate <=> O-Phospho-L-serine. O-Phospho-L-serine + 2-Oxoglutarate <=> 3-Phosphonooxypyruvate + L-Glutamate (R04173, EC 2.6.1.52). Catalysed by phosphoserine aminotransferase: PSAT1 (100009099).
3. O-Phospho-L-serine => L-Serine. O-Phospho-L-serine + H2O <=> L-Serine + Orthophosphate (R00582, EC 3.1.3.3). Catalysed by phosphoserine phosphatase: PSPH (100349039).

[Reaction sequence 2]
1. Choline => Betaine aldehyde. Choline + Acceptor <=> Betaine aldehyde + Reduced acceptor (R01025, EC 1.1.99.1). Catalysed by choline dehydrogenase: CHDH (100350567).
2. Betaine aldehyde => Betaine. Betaine aldehyde + NAD+ + H2O <=> Betaine + NADH + 2 H+ (R02565, EC 1.2.1.8). Catalysed by aldehyde dehydrogenase family 7 member A1: ALDH7A1 (100344302). Alternatively: Betaine aldehyde + NADP+ + H2O <=> Betaine + NADPH + 2 H+ (R02566, EC 1.2.1.8). Catalysed by aldehyde dehydrogenase family 7 member A1: ALDH7A1.

[Reaction sequence 3]
1. Glycine + Lipoylprotein <=> [Protein]-S8-aminomethyldihydrolipoyllysine + CO2 (R03425, EC 1.4.4.2). Catalysed by glycine cleavage system P protein (glycine dehydrogenase): GLDC (100343694).
2. [Protein]-S8-aminomethyldihydrolipoyllysine + Tetrahydrofolate <=> Dihydrolipoylprotein + 5,10-Methylenetetrahydrofolate + Ammonia (R04125, EC 2.1.2.10). Catalysed by glycine cleavage system T protein (aminomethyltransferase): AMT (100350743).
3. Dihydrolipoylprotein => Lipoylprotein. Dihydrolipoylprotein + NAD+ <=> Lipoylprotein + NADH + H+ (R03815, EC 1.8.1.4). Catalysed by dihydrolipoyl dehydrogenase: DLD (100345929), 100358789.
4. From the substrate of step 2: Glycine + Tetrahydrofolate => Ammonia + 5,10-Methylenetetrahydrofolate. Glycine + Tetrahydrofolate + NAD+ <=> 5,10-Methylenetetrahydrofolate + Ammonia + CO2 + NADH + H+ (R01221, EC 1.4.1.27). Catalysed by glycine cleavage system P protein (glycine dehydrogenase): GLDC; dihydrolipoyl dehydrogenase: DLD, 100358789; glycine cleavage system T protein (aminomethyltransferase): AMT; glycine cleavage system H protein: 108175835, GCSH (100009476), 100351120, 100338787, 103352010, 103350231, GCSH (100357312).

[Reaction sequence 4]
1. Betaine => N,N-Dimethylglycine. Betaine + L-Homocysteine <=> N,N-Dimethylglycine + L-Methionine (R02821, EC 2.1.1.5). Catalysed by betaine-homocysteine S-methyltransferase: BHMT (100339955).
2. N,N-Dimethylglycine => Sarcosine. N,N-Dimethylglycine + Tetrahydrofolate + Electron-transferring flavoprotein <=> Sarcosine + 5,10-Methylenetetrahydrofolate + Reduced electron-transferring flavoprotein (R01565, EC 1.5.8.4). Catalysed by dimethylglycine dehydrogenase: DMGDH (100340207).
3. Sarcosine => Glycine. Sarcosine + Tetrahydrofolate + Electron-transferring flavoprotein <=> Glycine + 5,10-Methylenetetrahydrofolate + Reduced electron-transferring flavoprotein (R00611, EC 1.5.8.3). Catalysed by sarcosine dehydrogenase: SARDH (103347198), 103347553.

[Reaction sequence 5]
1. L-Serine + L-Homocysteine => L-Cystathionine. L-Serine + L-Homocysteine <=> L-Cystathionine + H2O (R01290, EC 4.2.1.22). Catalysed by cystathionine beta-synthase: CBS (100008766).
2. L-Cystathionine <=> L-Cysteine. L-Cystathionine + H2O <=> L-Cysteine + Ammonia + 2-Oxobutanoate (R01001, EC 4.4.1.1). Catalysed by cystathionine gamma-lyase: CTH (100348407).

[Further reactions]
- Sarcosine => Glycine. Sarcosine + H2O + Oxygen <=> Glycine + Formaldehyde + Hydrogen peroxide (R00610, EC 1.5.3.1). Catalysed by sarcosine oxidase / L-pipecolate oxidase: PIPOX (100009239), PIPOX (100343592).
- Glycine <=> L-Serine. 5,10-Methylenetetrahydrofolate + Glycine + H2O <=> Tetrahydrofolate + L-Serine (R00945, EC 2.1.2.1). Catalysed by glycine hydroxymethyltransferase: SHMT1 (100009405), SHMT2 (100009293).
- L-Serine => Pyruvate. L-Serine <=> Pyruvate + Ammonia (R00220, EC 4.3.1.17, 4.3.1.19). Catalysed by L-serine/L-threonine ammonia-lyase: SDS (100356325), SDSL (100342075).
- L-Threonine <=> Glycine. L-Threonine <=> Glycine + Acetaldehyde (R00751, EC 4.1.2.48). Catalysed by threonine aldolase: 100337875.
- Glycine => Glyoxylate. Glycine + H2O + Oxygen <=> Glyoxylate + Ammonia + Hydrogen peroxide (R00366, EC 1.4.3.3). Catalysed by D-amino-acid oxidase: DAO (100008977).
- Glycine <=> Sarcosine. S-Adenosyl-L-methionine + Glycine <=> S-Adenosyl-L-homocysteine + Sarcosine (R00367, EC 2.1.1.20). Catalysed by glycine N-methyltransferase: GNMT (100009512).
- Glycine <=> L-2-Amino-3-oxobutanoic acid. Acetyl-CoA + Glycine <=> CoA + L-2-Amino-3-oxobutanoic acid (R00371, EC 2.3.1.29). Catalysed by glycine C-acetyltransferase: GCAT (100353494).
- Aminoacetone => Methylglyoxal. Aminoacetone + H2O + Oxygen <=> Methylglyoxal + Ammonia + Hydrogen peroxide (R02529, EC 1.4.3.21, 1.4.3.4). Catalysed by monoamine oxidase: MAOB (100357007), MAOA (100345623); primary-amine oxidase: 100346229, 100353463.
- Glycine <=> Glyoxylate. Glycine + 2-Oxoglutarate <=> Glyoxylate + L-Glutamate (R00372, EC 2.6.1.44). Catalysed by alanine-glyoxylate transaminase / (R)-3-amino-2-methylpropionate-pyruvate transaminase: AGXT2 (100352336); alanine-glyoxylate transaminase / serine-glyoxylate transaminase / serine-pyruvate transaminase: AGXT (100009147).
- Glycine => Guanidinoacetate. L-Arginine + Glycine <=> L-Ornithine + Guanidinoacetate (R00565, EC 2.1.4.1). Catalysed by glycine amidinotransferase: GATM (100338260).
- Glycine => 5-Aminolevulinate. Succinyl-CoA + Glycine <=> 5-Aminolevulinate + CoA + CO2 (R00830, EC 2.3.1.37). Catalysed by 5-aminolevulinate synthase: ALAS2 (100345273), ALAS1 (100345847).
- Glycine <=> L-Allothreonine. L-Allothreonine <=> Glycine + Acetaldehyde (R06171, EC 4.1.2.48). Catalysed by threonine aldolase: 100337875.
- L-Threonine => 2-Oxobutanoate. L-Threonine <=> 2-Oxobutanoate + Ammonia (R00996, EC 4.3.1.19). Catalysed by L-serine/L-threonine ammonia-lyase: SDS, SDSL.
- L-Threonine => L-2-Amino-3-oxobutanoic acid. L-Threonine + NAD+ <=> L-2-Amino-3-oxobutanoic acid + NADH + H+ (R01465, EC 1.1.1.103). Catalysed by threonine 3-dehydrogenase: 103345257.
- L-Serine <=> Hydroxypyruvate. L-Serine + Pyruvate <=> Hydroxypyruvate + L-Alanine (R00585, EC 2.6.1.51). Catalysed by alanine-glyoxylate transaminase / serine-glyoxylate transaminase / serine-pyruvate transaminase: AGXT.
- L-Serine <=> Glycine. L-Serine + Glyoxylate <=> Hydroxypyruvate + Glycine (R00588, EC 2.6.1.45). Catalysed by alanine-glyoxylate transaminase / serine-glyoxylate transaminase / serine-pyruvate transaminase: AGXT.
- L-Serine <=> D-Serine (R00589, EC 5.1.1.18). Catalysed by serine racemase: SRR (100355322).
- L-Serine => L-Cysteine. L-Serine + Hydrogen sulfide <=> L-Cysteine + H2O (R00891, EC 4.2.1.22). Catalysed by cystathionine beta-synthase: CBS.
- D-Glycerate <=> Hydroxypyruvate. D-Glycerate + NAD+ <=> Hydroxypyruvate + NADH + H+ (R01388, EC 1.1.1.81). Catalysed by glyoxylate/hydroxypyruvate reductase: GRHPR (100347792).
- D-Glycerate <=> Hydroxypyruvate. D-Glycerate + NADP+ <=> Hydroxypyruvate + NADPH + H+ (R01392, EC 1.1.1.79, 1.1.1.81). Catalysed by glyoxylate/hydroxypyruvate reductase: GRHPR.
- D-Glycerate => 2-Phospho-D-glycerate. D-Glycerate + ATP <=> 2-Phospho-D-glycerate + ADP (R08572, EC 2.7.1.165). Catalysed by glycerate 2-kinase: GLYCTK (100346884).
- 2-Phospho-D-glycerate <=> 3-Phospho-D-glycerate (R01518, EC 5.4.2.11). Catalysed by 2,3-bisphosphoglycerate-dependent phosphoglycerate mutase: PGAM2 (100357743), PGAM1 (100352195); bisphosphoglycerate/phosphoglycerate mutase: BPGM (100009096).

[Compounds on the reference map, across all species]
CO2; Ammonia; Pyruvate; Glycine; Glyoxylate; L-Aspartate; L-Serine; L-Tryptophan; L-Cysteine; Tetrahydrofolate; 2-Oxobutanoate; Choline; 5,10-Methylenetetrahydrofolate; Hydroxypyruvate; L-Threonine; 3-Phospho-D-glycerate; Sarcosine; D-Glycerate; L-Homoserine; Creatine; 5-Aminolevulinate; L-Aspartate 4-semialdehyde; Methylglyoxal; Betaine aldehyde; Guanidinoacetate; 2-Phospho-D-glycerate; Betaine; D-Serine; 1,3-Diaminopropane; O-Phospho-L-serine; N,N-Dimethylglycine; O-Phospho-L-homoserine; [Protein]-S8-aminomethyldihydrolipoyllysine; Aminoacetone; Lipoylprotein; L-Cystathionine; Phosphatidylserine; Dihydrolipoylprotein; 4-Phospho-L-aspartate; (R)-1-Aminopropan-2-ol; 3-Phosphonooxypyruvate; L-2,4-Diaminobutanoate; L-2-Amino-3-oxobutanoic acid; L-Allothreonine; Ectoine; N(gamma)-Acetyldiaminobutyrate; 5-Hydroxyectoine; N(alpha)-Acetyl-L-2,4-diaminobutyrate

This pathway is Glycine, serine and threonine metabolism - Oryctolagus cuniculus (rabbit).
KEGG pathway ocu00260
Class: Metabolism > Amino acid metabolism

Serine is derived from 3-phospho-D-glycerate, an intermediate of glycolysis, and glycine is derived from serine. Threonine is an essential amino acid, which animals cannot synthesize. In bacteria and plants, threonine is derived from aspartate.

[Modules complete in this genome]
- Serine biosynthesis, glycerate-3P => serine (M00020)
- Cysteine biosynthesis, homocysteine + serine => cysteine (M00338)
- Creatine pathway (M00047)
- Betaine biosynthesis, choline => betaine (M00555)
- Glycine cleavage system (M00621)
- Betaine metabolism, animals, betaine => glycine (M00974)

[Related pathways]
- Glycolysis / Gluconeogenesis; Citrate cycle (TCA cycle); Purine metabolism; Alanine, aspartate and glutamate metabolism; Cysteine and methionine metabolism; Valine, leucine and isoleucine biosynthesis; Arginine and proline metabolism; D-Amino acid metabolism; Glycerophospholipid metabolism; Sphingolipid metabolism; Pyruvate metabolism; Glyoxylate and dicarboxylate metabolism; Propanoate metabolism; Porphyrin metabolism; Sulfur metabolism

[References]
- Nishizuka Y et al. [Cellular Functions and Metabolic Maps] (In Japanese) Tokyo Kagaku Dojin (1997)
- Kuhlmann AU and Bremer E. Osmotically regulated synthesis of the compatible solute ectoine in Bacillus pasteurii and related Bacillus spp. Appl Environ Microbiol 68:772-83 (2002) doi:10.1128/AEM.68.2.772-783.2002
- Canovas D et al. Role of Ngamma-acetyldiaminobutyrate as an enzyme stabilizer and an intermediate in the biosynthesis of hydroxyectoine. Appl Environ Microbiol 65:3774-9 (1999) doi:10.1128/AEM.65.9.3774-3779.1999
- Bursy J et al. Osmotically induced synthesis of the compatible solute hydroxyectoine is mediated by an evolutionarily conserved ectoine hydroxylase. J Biol Chem 282:31147-55 (2007) doi:10.1074/jbc.M704023200
- Garcia-Estepa R et al. The ectD gene, which is involved in the synthesis of the compatible solute hydroxyectoine, is essential for thermoprotection of the halophilic bacterium Chromohalobacter salexigens. J Bacteriol 188:3774-84 (2006) doi:10.1128/JB.00136-06
- Arevalo-Rodriguez M et al. FKBP12 controls aspartate pathway flux in Saccharomyces cerevisiae to prevent toxic intermediate accumulation. Eukaryot Cell 3:1287-96 (2004) doi:10.1128/EC.3.5.1287-1296.2004
- Rees WD and Hay SM. The biosynthesis of threonine by mammalian cells: expression of a complete bacterial biosynthetic pathway in an animal cell. Biochem J 309 ( Pt 3):999-1007 (1995) PMID:7639721
- Jacques SL et al. Characterization of yeast homoserine dehydrogenase, an antifungal target: the invariant histidine 309 is important for enzyme integrity. Biochim Biophys Acta 1544:28-41 (2001) doi:10.1016/S0167-4838(00)00203-X
- Chen X et al. Production of the neuromodulator H2S by cystathionine beta-synthase via the condensation of cysteine and homocysteine. J Biol Chem 279:52082-6 (2004) doi:10.1074/jbc.C400481200
